Tryptophan metabolism - Chryseobacterium scophthalmum
KEGG pathway csco00380
Organism: Chryseobacterium scophthalmum (Prokaryotes > Bacteria > Bacteroidota > Chryseobacterium)
Derived from the reference map by orthology, which does not show that the pathway is active here.
Only part of this genome's gene assignments is listed here.
Class: Metabolism > Amino acid metabolism

## Reactions
L-Tryptophan => Indole. L-Tryptophan + H2O <=> Indole + Pyruvate + Ammonia (R00673, EC 4.1.99.1). Catalysed by tryptophanase: ACLB9Y_18775.
3-Hydroxyanthranilate => Cinnavalininate. 2 3-Hydroxyanthranilate + 4 Oxygen <=> Cinnavalininate + 2 Superoxide + 2 Hydrogen peroxide + 2 H+ (R02670, EC 1.11.1.21, 1.11.1.6). Catalysed by catalase: ACLB9Y_09800, ACLB9Y_19275; catalase-peroxidase: katG (ACLB9Y_02130).
Indole-3-acetaldehyde => Indole-3-acetate. Indole-3-acetaldehyde + NAD+ + H2O <=> Indole-3-acetate + NADH + H+ (R02678, EC 1.2.1.3). Catalysed by aldehyde dehydrogenase (NAD+): ACLB9Y_06320.
2-Oxoadipate => Glutaryl-CoA. 2-Oxoadipate + CoA + NAD+ <=> Glutaryl-CoA + CO2 + NADH + H+ (R01933, EC 1.2.1.-). Catalysed by dihydrolipoyl dehydrogenase: lpdA (ACLB9Y_04475), lpdA (ACLB9Y_05980); 2-oxoglutarate dehydrogenase E2 component (dihydrolipoamide succinyltransferase): odhB (ACLB9Y_06290), ACLB9Y_06405.
Glutaryl-CoA => Crotonoyl-CoA. Glutaryl-CoA + Electron-transferring flavoprotein <=> Crotonoyl-CoA + Reduced electron-transferring flavoprotein + CO2 (R02488, EC 1.3.8.6). Catalysed by glutaryl-CoA dehydrogenase: ACLB9Y_08175, ACLB9Y_18990.
Acetoacetyl-CoA => Acetyl-CoA. 2 Acetyl-CoA <=> CoA + Acetoacetyl-CoA (R00238, EC 2.3.1.9). Catalysed by acetyl-CoA C-acetyltransferase: ACLB9Y_06590.
5-Hydroxyindoleacetaldehyde => 5-Hydroxyindoleacetate. 5-Hydroxyindoleacetaldehyde + NAD+ + H2O <=> 5-Hydroxyindoleacetate + H+ + NADH (R04903, EC 1.2.1.3). Catalysed by aldehyde dehydrogenase (NAD+): ACLB9Y_06320.
